A KEGG organism pathway
Organism: Desulfatibacillum aliphaticivorans (Prokaryotes > Bacteria > Thermodesulfobacteriota > Desulfatibacillum)
Derived from the reference map by orthology, which does not show that the pathway is active here.

Reaction sequence 1
(1) D-Fructose 6-phosphate => D-Glucosamine 6-phosphate. L-Glutamine + D-Fructose 6-phosphate <=> L-Glutamate + D-Glucosamine 6-phosphate (R00768, EC 2.6.1.16). Catalysed by glutamine---fructose-6-phosphate transaminase (isomerizing): Dalk_0881.
(2) D-Glucosamine 6-phosphate <=> alpha-D-Glucosamine 1-phosphate. alpha-D-Glucosamine 1-phosphate <=> D-Glucosamine 6-phosphate (R02060, EC 5.4.2.10). Catalysed by phosphoglucosamine mutase: Dalk_0130.
(3) alpha-D-Glucosamine 1-phosphate => N-Acetyl-alpha-D-glucosamine 1-phosphate. Acetyl-CoA + alpha-D-Glucosamine 1-phosphate <=> CoA + N-Acetyl-alpha-D-glucosamine 1-phosphate (R05332, EC 2.3.1.157). Catalysed by bifunctional UDP-N-acetylglucosamine pyrophosphorylase / glucosamine-1-phosphate N-acetyltransferase: Dalk_0131.
(4) N-Acetyl-alpha-D-glucosamine 1-phosphate => UDP-N-acetyl-alpha-D-glucosamine. UTP + N-Acetyl-alpha-D-glucosamine 1-phosphate <=> Diphosphate + UDP-N-acetyl-alpha-D-glucosamine (R00416, EC 2.7.7.23). Catalysed by bifunctional UDP-N-acetylglucosamine pyrophosphorylase / glucosamine-1-phosphate N-acetyltransferase: Dalk_0131.
(5) UDP-N-acetyl-alpha-D-glucosamine => UDP-N-acetyl-3-(1-carboxyvinyl)-D-glucosamine. Phosphoenolpyruvate + UDP-N-acetyl-alpha-D-glucosamine <=> UDP-N-acetyl-3-(1-carboxyvinyl)-D-glucosamine + Orthophosphate (R00660, EC 2.5.1.7). Catalysed by UDP-N-acetylglucosamine 1-carboxyvinyltransferase: Dalk_2781.
(6) UDP-N-acetyl-3-(1-carboxyvinyl)-D-glucosamine => UDP-N-acetylmuramate. UDP-N-acetylmuramate + NAD+ <=> UDP-N-acetyl-3-(1-carboxyvinyl)-D-glucosamine + NADH + H+ (R03191, EC 1.3.1.98). Catalysed by UDP-N-acetylmuramate dehydrogenase: Dalk_3129. Alternatively: UDP-N-acetylmuramate + NADP+ <=> UDP-N-acetyl-3-(1-carboxyvinyl)-D-glucosamine + NADPH + H+ (R03192, EC 1.3.1.98). Catalysed by UDP-N-acetylmuramate dehydrogenase: Dalk_3129.

Reaction sequence 2
(1) UDP-glucose => UDP-glucuronate. UDP-glucose + H2O + 2 NAD+ <=> UDP-glucuronate + 2 NADH + 2 H+ (R00286, EC 1.1.1.22). Catalysed by UDPglucose 6-dehydrogenase: Dalk_1701.
(2) UDP-glucuronate <=> UDP-D-galacturonate (R01385, EC 5.1.3.6). Catalysed by UDP-glucuronate 4-epimerase: Dalk_1699.

Reaction sequence 3 (genes listed for only part of it)
(1) D-Mannose => D-Mannose 6-phosphate. Reaction R01326. No gene is listed for this step.
(2) D-Mannose 6-phosphate <=> D-Mannose 1-phosphate (R01818, EC 5.4.2.8). Catalysed by phosphomannomutase / phosphoglucomutase: Dalk_2389.
(3) D-Mannose 1-phosphate <=> GDP-mannose. GTP + D-Mannose 1-phosphate <=> Diphosphate + GDP-mannose (R00885, EC 2.7.7.13). Catalysed by mannose-1-phosphate guanylyltransferase: Dalk_1490.

Further reactions
  alpha-D-Glucose 6-phosphate <=> D-Glucose 1-phosphate. D-Glucose 1-phosphate <=> alpha-D-Glucose 6-phosphate (R00959, EC 5.4.2.2). Catalysed by phosphoglucomutase: Dalk_1968; phosphomannomutase / phosphoglucomutase: Dalk_2389.
  UDP-glucuronate => UDP-D-xylose. UDP-glucuronate <=> UDP-D-xylose + CO2 (R01384, EC 4.1.1.35). Catalysed by UDP-glucuronate decarboxylase: Dalk_1654, Dalk_3404.
  UDP-glucose <=> UDP-alpha-D-galactose (R00291, EC 5.1.3.2). Catalysed by UDP-glucose 4-epimerase: Dalk_1383, Dalk_1448, Dalk_1637, Dalk_1814, Dalk_2538, Dalk_3871.
  UDP-N-acetyl-alpha-D-glucosamine <=> UDP-N-acetyl-D-mannosamine (R00420, EC 5.1.3.14). Catalysed by UDP-N-acetylglucosamine 2-epimerase (non-hydrolysing): Dalk_1333.
  Chitobiose => N-Acetyl-D-glucosamine. Chitobiose + H2O <=> 2 N-Acetyl-D-glucosamine (R00022, EC 3.2.1.52). Catalysed by beta-N-acetylhexosaminidase: Dalk_3986.
  alpha-D-Glucose 6-phosphate <=> beta-D-Fructose 6-phosphate (R02740, EC 5.3.1.9). Catalysed by glucose-6-phosphate isomerase: Dalk_1023.
  alpha-D-Glucose 6-phosphate <=> D-Fructose 6-phosphate (R13199, EC 5.3.1.9). Catalysed by glucose-6-phosphate isomerase: Dalk_1023.
  D-Glucose 1-phosphate => dTDP-glucose. dTTP + D-Glucose 1-phosphate <=> Diphosphate + dTDP-glucose (R02328, EC 2.7.7.24). Catalysed by glucose-1-phosphate thymidylyltransferase: Dalk_1488.
  UDP-glucose => UDP-6-sulfoquinovose. UDP-glucose + Sulfite <=> UDP-6-sulfoquinovose + H2O (R05775, EC 3.13.1.1). Catalysed by UDP-sulfoquinovose synthase: Dalk_1656.
  D-Mannose => D-Mannose 6-phosphate. Protein N(pi)-phospho-L-histidine + D-Mannose <=> Protein histidine + D-Mannose 6-phosphate (R02630, EC 2.7.1.191). Catalysed by mannose PTS system EIIA component: Dalk_1357.

Name of this pathway: Amino sugar and nucleotide sugar metabolism - Desulfatibacillum aliphaticivorans
KEGG pathway dal00520
Class: Metabolism > Glycan biosynthesis and metabolism

Modules complete in this genome
  UDP-GlcNAc biosynthesis, prokaryotes, Fru-6P => UDP-GlcNAc (M00909)
  UDP-MurNAc biosynthesis, Fru-6P => UDP-MurNAc (M00995)
  UDP-GlcA/GalA biosynthesis, UDP-Glc => UDP-GlcA => UDP-GalA (M00999)
